EMBL GEMs Rhizobium oryzae CGMCC 1 7048: Nucleotide Metabolism
Organism: Rhizobium oryzae CGMCC 1 7048
3 reactions and 3 genes.
The model file names no subsystems; reactions are grouped by the subsystem or pathway that their identifiers have in BiGG, VMH, KEGG or MetaCyc, so a group may be only a fragment of its pathway.

- AMP + Inorganic triphosphate <-> ADP + Diphosphate in the cytosol. Adenylate kinase (Inorganic triphosphate) (EC 2.7.4.3), encoded by WP_075627143.1.
- ATP + Ammonium + UTP -> ADP + CTP + 2 H+ + Phosphate in the cytosol. CTP synthase  NH3 (EC 6.3.4.2), encoded by WP_075627835.1.
- H+ + H2O + 5-Methylcytosine <-> Ammonium + Thymine in the cytosol. 5-Methylcytosine aminohydrolase (EC 3.5.4.1), encoded by WP_075629247.1.

Genes: WP_075627143.1, WP_075627835.1, WP_075629247.1